DNA damage response > base excision repair (BER) > bifunctional glycosylase-lyase and endonuclease (NTH)
Oryza brachyantha, MapMan bin assignment (PLAZA 5.0)

Identifier: 14.5.11
Parent bin: DNA damage response > base excision repair (BER)

Genes assigned to this bin (1):
- LOC102704748 (endonuclease III homolog 1, chloroplastic-like)
